Target: Lasp1
Organism: Rattus norvegicus (translated from human by orthology)
Identifier: Q99MZ8
Protein name: LIM and SH3 domain protein 1

Regulation collected from pathway and interaction resources:
1. Phosphorylation at Ser99 by Prkaca [SIGNOR; PMID 12432067]
2. Phosphorylation at Tyr173 by Src [PhosphoSite, SIGNOR, Sparser; PMID 25622104, 32075106, 32872485, 19718473]; Abl1 [HPRD, KEA, PhosphoSite, REACH, SIGNOR, Sparser, phosphoELM; PMID 17570479, 15138294, 15465019, 32872485]; Lyn [PhosphoSite]